Organism: Arabidopsis thaliana
Source: MapMan bin assignment (Mercator4 X4, Ensembl Plants 39)

Genes assigned to this bin (1):
- ATLIG4 (DNA ligase IV)

MapMan bin: DNA damage response > DNA repair mechanisms > nonhomologous end-joining repair (NHEJ) > LIG4-XRCC4 ligase complex > LIG4 DNA ligase component
Identifier: 14.5.5.2.1
Parent bin: DNA damage response > DNA repair mechanisms > nonhomologous end-joining repair (NHEJ) > LIG4-XRCC4 ligase complex
